Pathway: D-Amino acid metabolism - Minisyncoccus archaeiphilus
KEGG pathway marw00470
Organism: Minisyncoccus archaeiphilus (Prokaryotes > Bacteria > Bacteria incertae sedis > Minisyncoccus)
Projected from a reference pathway through KEGG orthologs, so not all of it need apply to this organism.
Only part of this genome's gene assignments is listed here.
Class: Metabolism > Metabolism of other amino acids

## Reactions
  D-Glutamate => UDP-N-acetylmuramoyl-L-alanyl-D-glutamate. ATP + UDP-N-acetylmuramoyl-L-alanine + D-Glutamate <=> ADP + Orthophosphate + UDP-N-acetylmuramoyl-L-alanyl-D-glutamate (R02783, EC 6.3.2.9). Catalysed by UDP-N-acetylmuramoylalanine--D-glutamate ligase: murD (MNSC_06660).
